AGORA2 Ruminococcus torques L2 14, a genome-scale metabolic model of Ruminococcus torques L2 14: subsystems with one or two reactions

Butanoate metabolism
1. Acetyl-CoA:acetoacetyl-CoA transferase, reversible, EC 2.8.3.8
   Acetoacetyl-CoA + Acetate <=> Acetoacetate + Acetyl-CoA  (cytosol)
   Genes: 657313.3.peg.2217 or 657313.3.peg.2470 or 657313.3.peg.590
2. Acetyl-CoA:butyrate-CoA transferase, reversible, EC 2.8.3.8
   Acetate + Butanoyl-CoA <=> Acetyl-CoA + Butyrate  (cytosol)
   Genes: 657313.3.peg.2217 or 657313.3.peg.2470 or 657313.3.peg.590

Glutathione metabolism
1. Alanyl Aminopeptidase (Cys-Gly), EC 3.4.11.1, 3.4.11.2, 3.4.11.23, 3.4.13.-, 3.4.13.18
   L-cysteinylglycine + Water => L-cysteine + Glycine  (cytosol)
   Genes: 657313.3.peg.2689 or 657313.3.peg.2910 or 657313.3.peg.437

Beta-alanine metabolism
1. Aspartate 1-Decarboxylase, EC 4.1.1.11, 4.1.1.15
   L-aspartate + proton => beta-alanine + Carbon dioxide  (cytosol)
   Genes: 657313.3.2006.peg

Benzoate degradation
1. 4-carboxymuconolactone decarboxylase, EC 4.1.1.44
   2-Carboxy-2,5-dihydro-5-oxofuran-2-acetate + proton => 5-Oxo-4,5-dihydrofuran-2-acetate + Carbon dioxide  (cytosol)
   Genes: 657313.3.peg.1096 or 657313.3.peg.2707

Heme synthesis
1. Coproporphyrinogen Oxidase (O2 Required), EC 1.3.3.3
   Coproporphyrinogen III + 2 proton + O2 => 2 Carbon dioxide + 2 Water + Protoporphyrinogen IX  (cytosol)
   Genes: 657313.3.peg.2532

Drug metabolism
1. Cytidine Deaminase (Gemcitabine)
   Gemcitabine + Water + proton => 2,2-Difluorodeoxyuridine + Ammonium  (cytosol)
   Genes: 657313.3.2238.peg or 657313.3.2239.peg

Nucleotide sugar metabolism
1. Glucose-1-Phosphate Thymidylyltransferase, EC 2.7.7.24
   dTTP + D-Glucose 1-phosphate + proton => dTDP-glucose(2-) + Diphosphate  (cytosol)
   Genes: 657313.3.peg.2585
2. DTDPglucose 4, 6-Dehydratase, EC 4.2.1.46
   dTDP-glucose(2-) => dTDP-4-dehydro-6-deoxy-alpha-D-glucose(2-) + Water  (cytosol)
   Genes: 657313.3.peg.2586 or 657313.3.peg.500

Heparan sulfate degradation
1. B-galactosidase (Lactulose)
   Water + Lactulose => D-Fructose + D-Galactose  (cytosol)
   Genes: 657313.3.1899_12.peg or 657313.3.2382_12.peg or 657313.3.2400_12.peg

tRNA Charging
1. Glutamyl-tRNA synthetase, EC 6.1.1.17
   ATP + L-glutamate + tRNA (Glu) => AMP + L-Glutamyl-tRNA(Glu) + Diphosphate  (cytosol)
   Genes: 657313.3.peg.1521

Tetrahydrobiopterin metabolism
1. GTP Cyclohydrolase I, EC 3.5.4.16
   GTP + Water => 7,8-dihydroneopterin 3-triphosphate(4-) + Formate + proton  (cytosol)
   Genes: 657313.3.150_1.peg

Squalene and cholesterol synthesis
1. Isopentenyl-Diphosphate D-Isomerase, EC 5.3.3.2
   Isopentenyl diphosphate <=> Dimethylallyl diphosphate  (cytosol)
   Genes: 657313.3.peg.1245

Nitrogen metabolism
1. Nitrogenase, EC 1.19.6.1
   16 ATP + 8 Reduced ferredoxin + 16 Water + 2 Nitrogen => 16 ADP + 8 Oxidized ferredoxin + 2 Hydrogen + 12 proton + 4 Ammonium + 16 hydrogenphosphate  (cytosol)
   Genes: 657313.3.peg.40

Oxidative phosphorylation
1. Inorganic Diphosphatase, EC 3.6.1.1
   Water + Diphosphate => proton + 2 hydrogenphosphate  (cytosol)
   Genes: 657313.3.peg.2563

Selenoamino acid metabolism
1. Selenophosphate Synthase, EC 2.7.9.3
   ATP + Water + Selenide => AMP + hydrogenphosphate + Selenophosphate  (cytosol)
   Genes: 657313.3.peg.672

Naphthalene degradation
1. Acetyl-CoA:acetoacetyl-CoA transferase, alpha subunit (EC 2.8.3.8), EC 2.8.3.-
   Naphthyl-2-methyl-succinic acid + Succinyl-CoA <=> Naphthyl-2-methyl-succinyl-CoA + Succinate  (cytosol)
   Genes: 657313.3.peg.2217 or 657313.3.peg.2470 or 657313.3.peg.590

ROS detoxification
1. hydrogen peroxide reductase (thioredoxin), EC 1.11.1.7
   Hydrogen peroxide + Reduced thioredoxin => 2 Water + Oxidized thioredoxin  (cytosol)
   Genes: 657313.3.peg.262

Zeatin biosynthesis
1. Thiazole tautomerase (TenI)
   2-[(2R,5Z)-2-Carboxy-4-methylthiazol-5(2H)-ylidene]ethyl phosphate <=> 4-Methyl-5-[2-(phosphonooxy)ethyl]-1,3-thiazole-2-carboxylate  (cytosol)
   Genes: 657313.3.2413_3.peg

Sulfur metabolism
1. Thioredoxin reductase (EC 1.8.1.9)
   proton + Nicotinamide adenine dinucleotide phosphate - reduced + Oxidized thioredoxin <=> Nicotinamide adenine dinucleotide phosphate + Reduced thioredoxin  (cytosol)
   Genes: 657313.3.peg.241